Target: Lcor
Organism: Mus musculus (translated from human by orthology)
Identifier: A0A571BE94

Regulation collected from pathway and interaction resources:
1. Ar (Androgen receptor) regulates transcription of Lcor [HTRIdb; PMID 20610535]
2. Foxp3 (Forkhead box protein P3) regulates transcription of Lcor [HTRIdb; PMID 20554955]
3. Binding partners, no direction known: Ctbp1 [HINT, IntAct, LMPID, Lit-BM-17; PMID 12535528, 31041561, 33961781, 35271311, 20211142, 24722188, 26186194, 27705803]; Ctbp2 [HINT, IntAct; PMID 33961781, 35271311, 25416956, 31515488]; Hdac6 [BioGRID, HINT; PMID 19744931, 12535528]